Organism: Secale cereale
Source: MapMan bin assignment (PLAZA 5.0)

Genes assigned to this bin (1):
- GWHGASIY036980

MapMan bin: Protein modification > ADP-ribosylation > poly(ADP-ribose) glycohydrolase (PARG)
Identifier: 18.5.2
Parent bin: Protein modification > ADP-ribosylation
